Photosynthesis > photophosphorylation > photosystem I > LHC-I complex > component LHCa1
Sequoiadendron giganteum, MapMan bin assignment (PLAZA 5.0)

Identifier: 1.1.4.1.1
Parent bin: Photosynthesis > photophosphorylation > photosystem I > LHC-I complex

Genes assigned to this bin (1):
- SEGI_13520
